# RNA processing > pre-mRNA splicing > U2-type-intron-specific major spliceosome > U1 small nuclear ribonucleoprotein particle (snRNP) > accessory protein activities

Organism: Eucalyptus grandis
Source: MapMan bin assignment (PLAZA 5.0)

RNA processing > pre-mRNA splicing > U2-type-intron-specific major spliceosome > U1 small nuclear ribonucleoprotein particle (snRNP) > accessory protein activities > pre-mRNA splicing factor (RBM25) (1):
LOC104433547

RNA processing > pre-mRNA splicing > U2-type-intron-specific major spliceosome > U1 small nuclear ribonucleoprotein particle (snRNP) > accessory protein activities > pre-mRNA-processing protein (LUC7) (1):
- LOC104426908 (putative RNA-binding protein Luc7-like 2)

RNA processing > pre-mRNA splicing > U2-type-intron-specific major spliceosome > U1 small nuclear ribonucleoprotein particle (snRNP) > accessory protein activities > pre-mRNA-processing protein (PRP39) (3):
- LOC104425229 (pre-mRNA-processing factor 39)
- LOC104435779 (pre-mRNA-processing factor 39)
- LOC104440826 (uncharacterized LOC104440826)

RNA processing > pre-mRNA splicing > U2-type-intron-specific major spliceosome > U1 small nuclear ribonucleoprotein particle (snRNP) > accessory protein activities > pre-mRNA-processing protein (PRP40A/B) (2):
- LOC104449240 (pre-mRNA-processing protein 40A)
- LOC104453058 (pre-mRNA-processing protein 40A)

RNA processing > pre-mRNA splicing > U2-type-intron-specific major spliceosome > U1 small nuclear ribonucleoprotein particle (snRNP) > accessory protein activities > pre-mRNA-processing protein (PRP40C) (1):
LOC104453997

Identifier: 16.2.1.1.5
Parent bin: RNA processing > pre-mRNA splicing > U2-type-intron-specific major spliceosome > U1 small nuclear ribonucleoprotein particle (snRNP)
Child terms with annotated genes: RNA processing > pre-mRNA splicing > U2-type-intron-specific major spliceosome > U1 small nuclear ribonucleoprotein particle (snRNP) > accessory protein activities > pre-mRNA splicing factor (RBM25) (1); RNA processing > pre-mRNA splicing > U2-type-intron-specific major spliceosome > U1 small nuclear ribonucleoprotein particle (snRNP) > accessory protein activities > pre-mRNA-processing protein (LUC7) (1); RNA processing > pre-mRNA splicing > U2-type-intron-specific major spliceosome > U1 small nuclear ribonucleoprotein particle (snRNP) > accessory protein activities > pre-mRNA-processing protein (PRP39) (3); RNA processing > pre-mRNA splicing > U2-type-intron-specific major spliceosome > U1 small nuclear ribonucleoprotein particle (snRNP) > accessory protein activities > pre-mRNA-processing protein (PRP40A/B) (2); RNA processing > pre-mRNA splicing > U2-type-intron-specific major spliceosome > U1 small nuclear ribonucleoprotein particle (snRNP) > accessory protein activities > pre-mRNA-processing protein (PRP40C) (1)
